Type III secretion system in Enterococcus faecalis V583

Genome GCF_000007785.1 (Bacilli); 1 of 37 orthologous groups present.

- YopM, Type III secretion system effector YopM, contains leucine-rich repeats (COG4886): EF_RS10750 (WP_011109529.1, 1004 aa), EF_RS10755 (WP_010706530.1, 710 aa), EF_RS12735 (WP_002387175.1, 723 aa)
Not found in this genome: FlgN (COG3418), MltE (COG0741), LcrH (COG6021), LcrQ (COG6030), SctA (COG6009), SctB (COG6010), SctD (COG6011), SctE (COG5613), SctF (COG6012), SctG (COG3126), SctI (COG6013), SctJ (COG4669), SctK (COG6014), SctL (COG1317), SctN (COG1157), SctO (COG6015), SctP (COG6016), SctQ (COG1886), SctR (COG4790), SctS (COG4794), SctT (COG4791), SctU (COG4792), SctV (COG4789), SctW (COG6017), SycN (COG6023), TyeA (COG6024), YlqH (COG2257), YopE (COG6025), YopH (COG5599), YopP (COG6026), YopR (COG6028), YopT (COG6029), YscB (COG6020), YscE (COG6019), YscG (COG6018), YscX (COG6022)
